# One carbon pool by folate - Eubacterium sulci
KEGG pathway euu00670
Organism: Eubacterium sulci (Prokaryotes > Bacteria > Clostridia > unclassified Anaerovoracaceae)
Derived from the reference map by orthology, which does not show that the pathway is active here.
Class: Metabolism > Metabolism of cofactors and vitamins

## C1-unit interconversion, prokaryotes (module M00140, complete in this genome)
1. Tetrahydrofolate <=> 5,10-Methylenetetrahydrofolate. 5,10-Methylenetetrahydrofolate + Glycine + H2O <=> Tetrahydrofolate + L-Serine (R00945, EC 2.1.2.1). Catalysed by glycine hydroxymethyltransferase: glyA (ADJ67_03990).
2. 5,10-Methylenetetrahydrofolate <=> 5,10-Methenyltetrahydrofolate. 5,10-Methylenetetrahydrofolate + NADP+ <=> 5,10-Methenyltetrahydrofolate + NADPH (R01220, EC 1.5.1.5). Catalysed by methylenetetrahydrofolate dehydrogenase (NADP+) / methenyltetrahydrofolate cyclohydrolase: ADJ67_07255.
3. 5,10-Methenyltetrahydrofolate <=> 10-Formyltetrahydrofolate. 5,10-Methenyltetrahydrofolate + H2O <=> 10-Formyltetrahydrofolate + H+ (R01655, EC 3.5.4.9). Catalysed by methylenetetrahydrofolate dehydrogenase (NADP+) / methenyltetrahydrofolate cyclohydrolase: ADJ67_07255; methenyltetrahydrofolate cyclohydrolase: ADJ67_07250.
4. 10-Formyltetrahydrofolate <=> Tetrahydrofolate. Tetrahydrofolate + Formate + ATP <=> ADP + Orthophosphate + 10-Formyltetrahydrofolate (R00943, EC 6.3.4.3). Catalysed by formate--tetrahydrofolate ligase: ADJ67_07245.

## Further reactions
- 5-Methyltetrahydrofolate <=> Tetrahydrofolate. 5-Methyltetrahydrofolate + L-Homocysteine <=> Tetrahydrofolate + L-Methionine (R00946, EC 2.1.1.13). Catalysed by 5-methyltetrahydrofolate--homocysteine methyltransferase: ADJ67_06765.
- 5,10-Methylenetetrahydrofolate <=> Dihydrofolate. dUMP + 5,10-Methylenetetrahydrofolate <=> Dihydrofolate + dTMP (R02101, EC 2.1.1.45). Catalysed by thymidylate synthase: ADJ67_07600.
- Dihydrofolate <=> Tetrahydrofolate. Tetrahydrofolate + NAD+ <=> Dihydrofolate + NADH + H+ (R00936, EC 1.5.1.3). Catalysed by dihydrofolate reductase: ADJ67_07595.
- Dihydrofolate <=> Tetrahydrofolate. Tetrahydrofolate + NADP+ <=> Dihydrofolate + NADPH + H+ (R00939, EC 1.5.1.3). Catalysed by dihydrofolate reductase: ADJ67_07595.
- 5,10-Methylenetetrahydrofolate => 5-Methyltetrahydrofolate. 5-Methyltetrahydrofolate + NAD+ <=> 5,10-Methylenetetrahydrofolate + NADH + H+ (R07168, EC 1.5.1.54). Catalysed by methylenetetrahydrofolate reductase (NADH): ADJ67_06775.
- 5,10-Methenyltetrahydrofolate => Tetrahydrofolate. 5'-Phosphoribosylglycinamide + 5,10-Methenyltetrahydrofolate + H2O <=> 5'-Phosphoribosyl-N-formylglycinamide + Tetrahydrofolate (R04326, EC 2.1.2.2). Catalysed by phosphoribosylglycinamide formyltransferase 1: ADJ67_04340.
- 10-Formyltetrahydrofolate => Tetrahydrofolate. L-Methionyl-tRNA + 10-Formyltetrahydrofolate <=> Tetrahydrofolate + N-Formylmethionyl-tRNA (R03940, EC 2.1.2.9). Catalysed by methionyl-tRNA formyltransferase: ADJ67_05200.
- 10-Formyltetrahydrofolate <=> Tetrahydrofolate. 10-Formyltetrahydrofolate + 5'-Phosphoribosylglycinamide <=> Tetrahydrofolate + 5'-Phosphoribosyl-N-formylglycinamide (R04325, EC 2.1.2.2). Catalysed by phosphoribosylglycinamide formyltransferase 1: ADJ67_04340.
- 10-Formyltetrahydrofolate <=> Tetrahydrofolate. 10-Formyltetrahydrofolate + 1-(5'-Phosphoribosyl)-5-amino-4-imidazolecarboxamide <=> Tetrahydrofolate + 1-(5'-Phosphoribosyl)-5-formamido-4-imidazolecarboxamide (R04560, EC 2.1.2.3). Catalysed by phosphoribosylaminoimidazolecarboxamide formyltransferase / IMP cyclohydrolase: ADJ67_04350.
- Folate => Tetrahydrofolate. Tetrahydrofolate + 2 NAD+ <=> Folate + 2 NADH + 2 H+ (R00937, EC 1.5.1.3). Catalysed by dihydrofolate reductase: ADJ67_07595.
- Folate => Tetrahydrofolate. Tetrahydrofolate + 2 NADP+ <=> Folate + 2 NADPH + 2 H+ (R00940, EC 1.5.1.3). Catalysed by dihydrofolate reductase: ADJ67_07595.
- Folate <=> Dihydrofolate. Dihydrofolate + NAD+ <=> Folate + NADH + H+ (R02235, EC 1.5.1.3). Catalysed by dihydrofolate reductase: ADJ67_07595.
- Folate <=> Dihydrofolate. Dihydrofolate + NADP+ <=> Folate + NADPH + H+ (R02236, EC 1.5.1.3). Catalysed by dihydrofolate reductase: ADJ67_07595.

## Modules complete in this genome
- C1-unit interconversion, prokaryotes (M00140)
